Spermidine biosynthesis in Thermanaerosceptrum fracticalcis

Class: Amine and polyamine biosynthesis. Proteins placed by automatic annotation (unreviewed entries).

Sub-pathway: spermidine from putrescine
Step 1 of 1: spermidine synthase (EC 2.5.1.16). Genes: speE (BR63_06950, A0A7G6E1W8)
  S-adenosyl 3-(methylsulfanyl)propylamine + putrescine = S-methyl-5'-thioadenosine + spermidine + H(+) [RHEA:12721]
